Regulation of lemma joint development and leaf angle by cytokinin

Organism: Panicum hallii ("FIL2")
Source: Plant Reactome R-PHA-9828944; GO: gravitropism (GO:0009630)

Inferred computationally, by protein orthology, from the curated rice pathway; names of forms and residue numbers follow that pathway's proteins.

Part of: Shoot gravitropism: development, growth, and architecture of shoot in response to gravity

Steps (the source gives no order):

Reaction 1: Degradation of isopentenyladenine
Reaction: H+ + H2O + FAD + isopentenyladenine → FADH2 + 3-methyl-2-butenal + Adenine
Takes place in: endoplasmic reticulum lumen
Catalysed by: CKX3 (GQ55_9G208300), cytokinin dehydrogenase activity (EC 1.5.99.12)
Where:
  isopentenyladenine = N(6)-dimethylallyladenine
  3-methyl-2-butenal = 3-methylbut-2-enal

Reaction 2: Degradation of trans-zeatin
Reaction: H+ + H2O + FAD + trans-zeatin → FADH2 + Adenine + 3-methyl-4-trans-hydroxy-2-butenal
Takes place in: endoplasmic reticulum lumen

Reaction 3: Degradation of trans-zeatin riboside
Reaction: H+ + H2O + FAD + trans-zeatin riboside → FADH2 + adenosine + 3-methyl-4-trans-hydroxy-2-butenal
Takes place in: endoplasmic reticulum lumen
Where:
  trans-zeatin riboside = 9-ribosyl-trans-zeatin

Members (1): GQ55_9G208300